Cellular respiration > tricarboxylic acid cycle > succinate dehydrogenase complex > components > membrane-anchor component SDH3
Beta vulgaris, MapMan bin assignment (PLAZA 5.0)

Identifier: 2.3.6.1.3
Parent bin: Cellular respiration > tricarboxylic acid cycle > succinate dehydrogenase complex > components

Genes assigned to this bin (1):
- EL10Ac9g22883
